# Lipid metabolism > lipid degradation > fatty acid degradation > auxiliary degradation activities

Organism: Saccharum spontaneum
Source: MapMan bin assignment (PLAZA 5.0)

Lipid metabolism > lipid degradation > fatty acid degradation > auxiliary degradation activities > dodecenoyl-CoA isomerase (5):
Sspon.03G0036930-1B Sspon.03G0036940-1B Sspon.03G0036940-2C Sspon.03G0036950-1B Sspon.03G0036950-2C

Lipid metabolism > lipid degradation > fatty acid degradation > auxiliary degradation activities > dienoyl-CoA isomerase (3):
Sspon.03G0000180-1A, Sspon.03G0000180-2C, Sspon.03G0000180-3D

Lipid metabolism > lipid degradation > fatty acid degradation > auxiliary degradation activities > dienoyl-CoA reductase (5):
- Sspon.05G0002640-1A
- Sspon.05G0002640-1P
- Sspon.05G0002640-2D
- Sspon.05G0017420-1A
- Sspon.05G0017420-2D

Lipid metabolism > lipid degradation > fatty acid degradation > auxiliary degradation activities > acyl-CoA thioesterase (12):
Sspon.05G0005690-1A Sspon.05G0005690-3C Sspon.04G0023900-2C Sspon.05G0005680-1A Sspon.04G0023900-3D Sspon.04G0023900-1B Sspon.05G0005690-1P Sspon.05G0005690-2B Sspon.05G0005690-4D Sspon.05G0005680-3C Sspon.05G0005680-2B Sspon.05G0005680-4D

Identifier: 5.7.3.5
Parent bin: Lipid metabolism > lipid degradation > fatty acid degradation
Child terms with annotated genes: Lipid metabolism > lipid degradation > fatty acid degradation > auxiliary degradation activities > dodecenoyl-CoA isomerase (5); Lipid metabolism > lipid degradation > fatty acid degradation > auxiliary degradation activities > dienoyl-CoA isomerase (3); Lipid metabolism > lipid degradation > fatty acid degradation > auxiliary degradation activities > dienoyl-CoA reductase (5); Lipid metabolism > lipid degradation > fatty acid degradation > auxiliary degradation activities > acyl-CoA thioesterase (12)
